A KEGG organism pathway
Organism: Berryella intestinalis (Prokaryotes > Bacteria > Actinomycetota > Berryella)
The steps and any description are KEGG's general ones. This genome's genes are matched to them by orthology.
Only part of this genome's gene assignments is listed here.

Reactions
- Glycerol => sn-Glycerol 3-phosphate. ATP + Glycerol <=> ADP + sn-Glycerol 3-phosphate (R00847, EC 2.7.1.30). Catalysed by glycerol kinase: JI75_01235.
- Acyl phosphate + sn-Glycerol 3-phosphate => 1-Acyl-sn-glycerol 3-phosphate. Acyl phosphate + sn-Glycerol 3-phosphate <=> 1-Acyl-sn-glycerol 3-phosphate + Orthophosphate (R12241, EC 2.3.1.275). Catalysed by acyl phosphate:glycerol-3-phosphate acyltransferase: JI75_03215.
- D-Glyceraldehyde <=> D-Glycerate. D-Glyceraldehyde + NAD+ + H2O <=> D-Glycerate + NADH + H+ (R01752, EC 1.2.1.3). Catalysed by aldehyde dehydrogenase (NAD+): JI75_06690.
- Acyl-[acyl-carrier protein] => Acyl phosphate. Acyl-[acyl-carrier protein] + Orthophosphate <=> Acyl phosphate + Acyl-carrier protein (R12240, EC 2.3.1.274). Catalysed by phosphate acyltransferase: JI75_03300.

This pathway is Glycerolipid metabolism - Berryella intestinalis.
KEGG pathway cbac00561
Class: Metabolism > Lipid metabolism
